A KEGG organism pathway
Organism: Frankia alni (Prokaryotes > Bacteria > Actinomycetota > Frankia)
Derived from the reference map by orthology, which does not show that the pathway is active here.

Reactions:
2-Oxo-3-hydroxy-4-phosphobutanoate <=> O-Phospho-4-hydroxy-L-threonine. O-Phospho-4-hydroxy-L-threonine + 2-Oxoglutarate <=> 2-Oxo-3-hydroxy-4-phosphobutanoate + L-Glutamate (R05085, EC 2.6.1.52). Catalysed by phosphoserine aminotransferase: serC (FRAAL0110).
Pyridoxine phosphate => Pyridoxal phosphate. Pyridoxine phosphate + Oxygen <=> Hydrogen peroxide + Pyridoxal phosphate (R00278, EC 1.4.3.5). Catalysed by pyridoxamine 5'-phosphate oxidase: pdxH (FRAAL0106).
D-Ribose 5-phosphate + D-Glyceraldehyde 3-phosphate + L-Glutamine => Pyridoxal phosphate. D-Ribose 5-phosphate + D-Glyceraldehyde 3-phosphate + L-Glutamine <=> Pyridoxal phosphate + L-Glutamate + 3 H2O + Orthophosphate (R10089, EC 4.3.3.6). Catalysed by pyridoxal 5'-phosphate synthase pdxS subunit: pdx1 (FRAAL2136); pyridoxal 5'-phosphate synthase pdxT subunit: FRAAL2137.
O-Phospho-4-hydroxy-L-threonine => 4-Hydroxy-L-threonine. O-Phospho-4-hydroxy-L-threonine + H2O <=> 4-Hydroxy-L-threonine + Orthophosphate (R05086, EC 4.2.3.1). Catalysed by threonine synthase: thrC (FRAAL5950), thrC-like (FRAAL6700).
Pyridoxine <=> Pyridoxal. Pyridoxine + NADP+ <=> Pyridoxal + NADPH + H+ (R01708, EC 1.1.1.65). Catalysed by pyridoxine 4-dehydrogenase: FRAAL1839, FRAAL4777.
Pyridoxine <=> Pyridoxal. Pyridoxine + Oxygen <=> Pyridoxal + Hydrogen peroxide (R01711, EC 1.4.3.5). Catalysed by pyridoxamine 5'-phosphate oxidase: pdxH.
Pyridoxamine phosphate => Pyridoxal phosphate. Pyridoxamine phosphate + H2O + Oxygen <=> Pyridoxal phosphate + Ammonia + Hydrogen peroxide (R00277, EC 1.4.3.5). Catalysed by pyridoxamine 5'-phosphate oxidase: pdxH.
Pyridoxamine <=> Pyridoxal. Pyridoxamine + H2O + Oxygen <=> Pyridoxal + Ammonia + Hydrogen peroxide (R01710, EC 1.4.3.5). Catalysed by pyridoxamine 5'-phosphate oxidase: pdxH.

This pathway is Vitamin B6 metabolism - Frankia alni.
KEGG pathway fal00750
Class: Metabolism > Metabolism of cofactors and vitamins

Modules complete in this genome:
Pyridoxal phosphate biosynthesis, R5P + glyceraldehyde-3P + glutamine => pyridoxal-P (M00916)
